A KEGG organism pathway
Organism: Streptomyces pratensis (Prokaryotes > Bacteria > Actinomycetota > Streptomyces)
Genes are placed on KEGG's reference pathway by orthology. The organism may not use every step.

Reactions:
L-Tyrosine => L-Tyrosyl-tRNA(Tyr). ATP + L-Tyrosine + tRNA(Tyr) <=> AMP + Diphosphate + L-Tyrosyl-tRNA(Tyr) (R02918, EC 6.1.1.1). Catalysed by tyrosyl-tRNA synthetase: Sfla_5000.
L-Alanine => L-Alanyl-tRNA. ATP + L-Alanine + tRNA(Ala) <=> AMP + Diphosphate + L-Alanyl-tRNA (R03038, EC 6.1.1.7). Catalysed by alanyl-tRNA synthetase: Sfla_5363.
L-Arginine => L-Arginyl-tRNA(Arg). ATP + L-Arginine + tRNA(Arg) <=> AMP + Diphosphate + L-Arginyl-tRNA(Arg) (R03646, EC 6.1.1.19). Catalysed by arginyl-tRNA synthetase: Sfla_1974, Sfla_3569.
L-Asparaginyl-tRNA(Asn) => L-Aspartyl-tRNA(Asn). L-Asparaginyl-tRNA(Asn) + L-Glutamate + Orthophosphate + ADP <=> L-Aspartyl-tRNA(Asn) + L-Glutamine + ATP + H2O (R04212, EC 6.3.5.6). Catalysed by aspartyl-tRNA(Asn)/glutamyl-tRNA(Gln) amidotransferase subunit A: Sfla_1839, Sfla_6307; aspartyl-tRNA(Asn)/glutamyl-tRNA(Gln) amidotransferase subunit B: Sfla_1837; aspartyl-tRNA(Asn)/glutamyl-tRNA(Gln) amidotransferase subunit C: Sfla_1840.
L-Cysteine => L-Cysteinyl-tRNA(Cys). ATP + L-Cysteine + tRNA(Cys) <=> AMP + Diphosphate + L-Cysteinyl-tRNA(Cys) (R03650, EC 6.1.1.16). Catalysed by cysteinyl-tRNA synthetase: Sfla_2826.
Glutaminyl-tRNA => L-Glutamyl-tRNA(Gln). Glutaminyl-tRNA + L-Glutamate + Orthophosphate + ADP <=> L-Glutamyl-tRNA(Gln) + L-Glutamine + ATP + H2O (R03905, EC 6.3.5.7). Catalysed by aspartyl-tRNA(Asn)/glutamyl-tRNA(Gln) amidotransferase subunit A: Sfla_1839, Sfla_6307; aspartyl-tRNA(Asn)/glutamyl-tRNA(Gln) amidotransferase subunit B: Sfla_1837; aspartyl-tRNA(Asn)/glutamyl-tRNA(Gln) amidotransferase subunit C: Sfla_1840.
Glycine => Glycyl-tRNA(Gly). ATP + Glycine + tRNA(Gly) <=> AMP + Diphosphate + Glycyl-tRNA(Gly) (R03654, EC 6.1.1.14). Catalysed by glycyl-tRNA synthetase: Sfla_4357.
L-Histidine => L-Histidyl-tRNA(His). ATP + L-Histidine + tRNA(His) <=> AMP + Diphosphate + L-Histidyl-tRNA(His) (R03655, EC 6.1.1.21). Catalysed by histidyl-tRNA synthetase: Sfla_5355.
L-Isoleucine => L-Isoleucyl-tRNA(Ile). ATP + L-Isoleucine + tRNA(Ile) <=> AMP + Diphosphate + L-Isoleucyl-tRNA(Ile) (R03656, EC 6.1.1.5). Catalysed by isoleucyl-tRNA synthetase: Sfla_4744.
L-Leucine => L-Leucyl-tRNA. ATP + L-Leucine + tRNA(Leu) <=> AMP + Diphosphate + L-Leucyl-tRNA (R03657, EC 6.1.1.4). Catalysed by leucyl-tRNA synthetase: Sfla_4314.
L-Lysine => L-Lysyl-tRNA. ATP + L-Lysine + tRNA(Lys) <=> AMP + Diphosphate + L-Lysyl-tRNA (R03658, EC 6.1.1.6). Catalysed by lysyl-tRNA synthetase, class I: Sfla_3570.
L-Methionine => L-Methionyl-tRNA. ATP + L-Methionine + tRNA(Met) <=> AMP + Diphosphate + L-Methionyl-tRNA (R03659, EC 6.1.1.10). Catalysed by methionyl-tRNA synthetase: Sfla_3261, Sfla_6316.
L-Methionyl-tRNA + 10-Formyltetrahydrofolate <=> Tetrahydrofolate + N-Formylmethionyl-tRNA (R03940, EC 2.1.2.9). Catalysed by methionyl-tRNA formyltransferase: Sfla_5391, Sfla_0315.
L-Phenylalanine => L-Phenylalanyl-tRNA(Phe). ATP + L-Phenylalanine + tRNA(Phe) <=> AMP + Diphosphate + L-Phenylalanyl-tRNA(Phe) (R03660, EC 6.1.1.20). Catalysed by phenylalanyl-tRNA synthetase alpha chain: Sfla_5242; phenylalanyl-tRNA synthetase beta chain: Sfla_5243.
L-Proline => L-Prolyl-tRNA(Pro). ATP + L-Proline + tRNA(Pro) <=> AMP + Diphosphate + L-Prolyl-tRNA(Pro) (R03661, EC 6.1.1.15). Catalysed by prolyl-tRNA synthetase: Sfla_1648.
L-Serine => L-Seryl-tRNA(Ser). ATP + L-Serine + tRNA(Ser) <=> AMP + Diphosphate + L-Seryl-tRNA(Ser) (R03662, EC 6.1.1.11). Catalysed by seryl-tRNA synthetase: Sfla_3113.
L-Threonine => L-Threonyl-tRNA(Thr). ATP + L-Threonine + tRNA(Thr) <=> AMP + Diphosphate + L-Threonyl-tRNA(Thr) (R03663, EC 6.1.1.3). Catalysed by threonyl-tRNA synthetase: Sfla_5311.
L-Tryptophan => L-Tryptophanyl-tRNA(Trp). ATP + L-Tryptophan + tRNA(Trp) <=> AMP + Diphosphate + L-Tryptophanyl-tRNA(Trp) (R03664, EC 6.1.1.2). Catalysed by tryptophanyl-tRNA synthetase: Sfla_2404, Sfla_3275.
L-Valine => L-Valyl-tRNA(Val). ATP + L-Valine + tRNA(Val) <=> AMP + Diphosphate + L-Valyl-tRNA(Val) (R03665, EC 6.1.1.9). Catalysed by valyl-tRNA synthetase: Sfla_4268.
L-Aspartate => L-Aspartyl-tRNA(Asp). tRNA(Asp) + L-Aspartate + ATP <=> L-Aspartyl-tRNA(Asp) + Diphosphate + AMP (R05577, EC 6.1.1.12). Catalysed by aspartyl-tRNA synthetase: Sfla_3258.
L-Glutamate => L-Glutamyl-tRNA(Glu). tRNA(Glu) + L-Glutamate + ATP <=> L-Glutamyl-tRNA(Glu) + Diphosphate + AMP (R05578, EC 6.1.1.17). Catalysed by glutamyl-tRNA synthetase: Sfla_1752.
L-Serine => L-Seryl-tRNA(Sec). ATP + L-Serine + tRNA(Sec) <=> AMP + Diphosphate + L-Seryl-tRNA(Sec) (R08218, EC 6.1.1.11). Catalysed by seryl-tRNA synthetase: Sfla_3113.

Other genes on the map:
Sfla_R0042: tRNA-Ala [K14218]
Sfla_R0067: tRNA-Ala [K14218]
Sfla_R0068: tRNA-Ala [K14218]
Sfla_R0051: tRNA-Ala [K14218]
Sfla_R0064: tRNA-Arg [K14219]
Sfla_R0037: tRNA-Arg [K14219]
Sfla_R0050: tRNA-Arg [K14219]
Sfla_R0015: tRNA-Arg [K14219]
Sfla_R0070: tRNA-Asn [K14220]
Sfla_R0069: tRNA-Asn [K14220]
Sfla_R0029: tRNA-Asp [K14221]
Sfla_R0031: tRNA-Asp [K14221]
Sfla_R0005: tRNA-Asp [K14221]
Sfla_R0082: tRNA-Cys [K14222]
Sfla_R0058: tRNA-Cys [K14222]
Sfla_R0011: tRNA-Gln [K14223]
Sfla_R0014: tRNA-Gln [K14223]
Sfla_R0052: tRNA-Gln [K14223]
Sfla_R0028: tRNA-Glu [K14224]
Sfla_R0010: tRNA-Glu [K14224]
Sfla_R0012: tRNA-Glu [K14224]
Sfla_R0013: tRNA-Glu [K14224]
Sfla_R0065: tRNA-Gly [K14225]
Sfla_R0044: tRNA-Gly [K14225]
Sfla_R0032: tRNA-Gly [K14225]
Sfla_R0033: tRNA-Gly [K14225]
Sfla_R0083: tRNA-Gly [K14225]
Sfla_R0063: tRNA-His [K14226]
Sfla_R0041: tRNA-Ile [K14227]
Sfla_R0004: tRNA-Leu [K14228]
Sfla_R0078: tRNA-Leu [K14228]
Sfla_R0074: tRNA-Leu [K14228]
Sfla_R0059: tRNA-Leu [K14228]
Sfla_R0043: tRNA-Leu [K14228]
Sfla_R0053: tRNA-Leu [K14228]
Sfla_R0027: tRNA-Lys [K14229]
Sfla_R0060: tRNA-Lys [K14229]
Sfla_R0061: tRNA-Lys [K14229]
Sfla_R0062: tRNA-Lys [K14229]
Sfla_R0019: tRNA-Met [K14230]
Sfla_R0016: tRNA-Met [K14230]
Sfla_R0017: tRNA-Met [K14230]
Sfla_R0026: tRNA-Met [K14230]
Sfla_R0071: tRNA-Met [K14230]
Sfla_R0030: tRNA-Phe [K14231]
Sfla_R0002: tRNA-Pro [K14232]
Sfla_R0003: tRNA-Pro [K14232]
Sfla_R0066: tRNA-Pro [K14232]
Sfla_R0045: tRNA-Pro [K14232]
Sfla_R0035: tRNA-Ser [K14233]
Sfla_R0040: tRNA-Ser [K14233]
Sfla_R0039: tRNA-Ser [K14233]
Sfla_R0038: tRNA-Ser [K14233]
Sfla_R0036: tRNA-Ser [K14233]
Sfla_R0046: tRNA-Thr [K14234]
Sfla_R0006: tRNA-Thr [K14234]
Sfla_R0020: tRNA-Thr [K14234]
Sfla_R0022: tRNA-Thr [K14234]
Sfla_R0018: tRNA-Trp [K14235]
Sfla_R0001: tRNA-Trp [K14235]
Sfla_R0021: tRNA-Tyr [K14236]
Sfla_R0079: tRNA-Val [K14237]
Sfla_R0080: tRNA-Val [K14237]
Sfla_R0081: tRNA-Val [K14237]
Sfla_R0084: tRNA-Val [K14237]
Sfla_R0085: tRNA-Val [K14237]
Sfla_R0072: tRNA-Val [K14237]

Name of this pathway: Aminoacyl-tRNA biosynthesis - Streptomyces pratensis
KEGG pathway sfa00970
Class: Genetic Information Processing > Translation
